Organism: Eragrostis curvula

Inferred computationally, by protein orthology, from the curated rice pathway; names of forms and residue numbers follow that pathway's proteins.

Steps, following the curated links (steps without a link are placed after those that make their inputs):

Step 1: dihydroneopterin aldolase
Equation: dihydroneopterin => glycolaldehyde + 6-hydroxymethyl-dihydropterin
Compartment: cytosol
Catalysed by: dihydroneopterin aldolase, dihydroneopterin aldolase activity (EC 4.1.2.25)
Where:
  dihydroneopterin = 7,8-dihydroneopterin
  dihydroneopterin aldolase = any of EJB05_47688, Homologues of dihydroneopterin aldolase (LOC_OS09G38759.1)
  Homologues of dihydroneopterin aldolase (LOC_OS09G38759.1) = any of EJB05_44010, EJB05_55860
Next: step 2

Step 2: 2-amino-4-hydroxy-6-hydroxymethyldihydropteridine pyrophosphokinase
Equation: 6-hydroxymethyl-dihydropterin + ATP => 2-amino-4-hydroxy-6-hydroxymethyl-7,8-dihydropteridine diphosphate + AMP
Compartment: cytosol
Catalysed by: Homologues of folic acid synthesis protein (LOC_OS07G42632.1), 2-amino-4-hydroxy-6-hydroxymethyldihydropteridine diphosphokinase activity (EC 2.7.6.3)
Where:
  2-amino-4-hydroxy-6-hydroxymethyl-7,8-dihydropteridine diphosphate = (2-amino-4-hydroxy-7,8-dihydropteridin-6-yl)methyl trihydrogen diphosphate
  Homologues of folic acid synthesis protein (LOC_OS07G42632.1) = any of EJB05_11255, EJB05_11207
Next: step 3

Step 3: Dihydropteroate synthase
Equation: ABENZ + 2-amino-4-hydroxy-6-hydroxymethyl-7,8-dihydropteridine diphosphate => 7,8-dihydropteroate + PPi
Compartment: cytosol
Catalysed by: dihydropteroate synthase, dihydropteroate synthase activity (EC 2.5.1.15)
Where:
  ABENZ = 4-aminobenzoic acid
  7,8-dihydropteroate = 7,8-dihydropteroic acid
  dihydropteroate synthase = any of Homologues of folic acid synthesis protein (LOC_OS07G42632.1), Homologues of vacuolar protein-sorting protein bro1 (LOC_OS10G35250.1)
  Homologues of vacuolar protein-sorting protein bro1 (LOC_OS10G35250.1) = any of EJB05_52116, EJB05_23906

Step 4: dihydrofolate reductase
Equation: DHF + NADPH + H+ => NADP+ + THF
Compartment: cytosol
Catalysed by: Homologues of bifunctional dihydrofolate reductase-thymidylate synthase (LOC_OS11G29390.1), dihydrofolate reductase activity (EC 1.5.1.3)
Where:
  DHF = dihydrofolate(2-)
  THF = (6S)-5,6,7,8-tetrahydrofolate(2-)
  Homologues of bifunctional dihydrofolate reductase-thymidylate synthase (LOC_OS11G29390.1) = any of EJB05_46676, EJB05_23592
Next: step 6, step 5
Leads on, in another pathway, to: Glycine hydroxymethyltransferase; Glycine hydroxymethyltransferase II

Step 5: tetrahydrofolate synthase
Equation: ATP + L-Glu + THF => ADP + Pi + THF-L-glutamate
Compartment: cytosol
Catalysed by: tetrahydrofolate synthase, tetrahydrofolylpolyglutamate synthase activity (EC 6.3.2.17)
Where:
  L-Glu = L-glutamate(1-)
  THF-L-glutamate = 5,6,7,8-tetrahydrofolyl-L-glutamic acid
  tetrahydrofolate synthase = any of Homologues of folylpolyglutamate synthetase (LOC_OS10G35940.1), Homologues of Mur ligase family protein (LOC_OS12G42870.1), Homologues of folylpolyglutamate synthase (LOC_OS03G02030.1), EJB05_23487
  Homologues of folylpolyglutamate synthetase (LOC_OS10G35940.1) = any of EJB05_23812, EJB05_23841
  Homologues of Mur ligase family protein (LOC_OS12G42870.1) = any of EJB05_45576, EJB05_57059, EJB05_51039, EJB05_51817
  Homologues of folylpolyglutamate synthase (LOC_OS03G02030.1) = any of EJB05_08281, EJB05_22627

Step 6: folylpolyglutamate synthetase
Equation: ATP + a tetrahydrofolate polyglutamate + L-Glu => ADP + Pi + a tetrahydrofolate polyglutamate
Compartment: cytosol
Catalysed by: tetrahydrofolate synthase, tetrahydrofolylpolyglutamate synthase activity (EC 6.3.2.17)
Follows, from another pathway: Glycine hydroxymethyltransferase

Step 7: an N10-formyl-tetrahydrofolate+ADP+phosphate->a tetrahydrofolate polyglutamate+ATP+formate
Equation: an N10-formyl-tetrahydrofolate + ADP + Pi => a tetrahydrofolate polyglutamate + ATP + HCOOH
Compartment: cytosol
Catalysed by: EJB05_43241
Where:
  HCOOH = formate

Members (19): EJB05_08281, EJB05_11207, EJB05_11255, EJB05_22627, EJB05_23487, EJB05_23592, EJB05_23812, EJB05_23841, EJB05_23906, EJB05_43241, EJB05_44010, EJB05_45576, EJB05_46676, EJB05_47688, EJB05_51039, EJB05_51817, EJB05_52116, EJB05_55860, EJB05_57059

Name of the pathway: Tetrahydrofolate biosynthesis II
Plant Reactome R-ECU-1119523; GO: tetrahydrofolate biosynthetic process (GO:0046654)

Part of: Cofactor biosyntheses